Pyrimidine salvage in Gynuella sunshinyii YC6258

Genome GCF_000940805.1 (Gammaproteobacteria); 8 of 11 orthologous groups present.

- Cdd, Cytidine deaminase (COG0295; EC 3.5.4.5): YC6258_RS04375 (WP_044615962.1, 132 aa)
- SsnA, Cytosine deaminase (COG0402; EC 3.5.4.1): YC6258_RS00310 (WP_044615285.1, 438 aa), YC6258_RS09980 (WP_144407609.1, 446 aa), YC6258_RS13785 (WP_044617496.1, 415 aa), YC6258_RS14220 (WP_044617568.1, 460 aa), YC6258_RS19810 (WP_044618456.1, 440 aa)
- Upp, Uracil phosphoribosyltransferase (COG0035; EC 2.4.2.9): YC6258_RS03750 (WP_044615861.1, 209 aa)
- Udk, Uridine kinase (COG0572; EC 2.7.1.48): YC6258_RS07880 (WP_044616518.1, 208 aa)
- DeoA, Thymidine phosphorylase (COG0213; EC 2.4.2.4): YC6258_RS04360 (WP_044615960.1, 437 aa)
- NrdB, Ribonucleotide reductase beta subunit (COG0208; EC 1.17.4.1): YC6258_RS08730 (WP_044616655.1, 376 aa)
- NrdA, Ribonucleotide reductase alpha subunit (COG0209; EC 1.17.4.1): YC6258_RS08725 (WP_044616654.1, 758 aa), YC6258_RS09805 (WP_044616831.1, 715 aa)
- Tdk, Thymidine kinase (COG1435; EC 2.7.1.21): YC6258_RS16740 (WP_044617968.1, 193 aa)
Not found in this genome: PyrR (COG2065), Udp (COG2820), URH1 (COG1957)
